EMBL GEMs Desulfosporosinus acididurans M1: Aromatic Compound degradation
Organism: Desulfosporosinus acididurans M1
3 reactions and 3 genes.
The model file names no subsystems; reactions are grouped by the subsystem or pathway that their identifiers have in BiGG, VMH, KEGG or MetaCyc, so a group may be only a fragment of its pathway.

1. Benzoylsuccinyl-CoA thiolase (BSCT)
   Coenzyme A + 4 H+ + O-Succinylbenzoyl-CoA ⇌ Succinyl-CoA + Benzoyl-CoA  (cytosol)

2. Succinyl:4-hydroxybenzoate CoA transferase (SUCBZT2)
   4-Hydroxybenzoate + Succinyl-CoA ⇌ Succinate + 4 hydroxybenoyl CoA  (cytosol)

3. 4-hydroxybenzoylCoA reducatse (4HBZR)
   6 H+ + 4 hydroxybenoyl CoA + Ferredoxin (reduced form 4:2) → H2O + Benzoyl-CoA + Ferredoxin (oxidized form 4:2)  (cytosol)
   Genes: WP_047810539.1 and WP_047811928.1 and WP_047811929.1